Streptomycin biosynthesis - Crassaminicella profunda
KEGG pathway cprf00521
Organism: Crassaminicella profunda (Prokaryotes > Bacteria > Clostridia > Crassaminicella)
Genes are placed on KEGG's reference pathway by orthology. The organism may not use every step.
Class: Metabolism > Biosynthesis of other secondary metabolites

Streptomycin is an aminocyclitol-aminoglycoside antibiotic produced by Streptomyces griseus. Streptomycin consists of aminocyclitol (streptidine), 6-deoxyhexose (streptose), and N-methyl-L-glucosamine moieties, which are formed by independent biosynthetic pathways. All of the moieties are derived from D-glucose. The streptidine moiety is synthesized via myo-inositol, which is then oxidized at C-1 and transaminated to give scyllo-inosamine. After phosphorylation, the compound is transamidinated by arginine. The same procedure is repeated at the C-3 position. The streptose moiety is made from D-glucose via a dTDP-glucose pathway. The exact biosynthetic route for the N-methyl-L-glucosamine moiety is unknown, though the biosynthetic gene cluster have been proposed.

dTDP-L-Rha biosynthesis, Glc-1P => dTDP-L-Rha (module M00793, complete in this genome):
(1) D-Glucose 1-phosphate => dTDP-glucose. dTTP + D-Glucose 1-phosphate <=> Diphosphate + dTDP-glucose (R02328, EC 2.7.7.24). Catalysed by glucose-1-phosphate thymidylyltransferase: rfbA (K7H06_04805).
(2) dTDP-glucose => dTDP-4-oxo-6-deoxy-D-glucose. dTDP-glucose <=> dTDP-4-oxo-6-deoxy-D-glucose + H2O (R06513, EC 4.2.1.46). Catalysed by dTDP-glucose 4,6-dehydratase: rfbB (K7H06_04800).
(3) dTDP-4-oxo-6-deoxy-D-glucose <=> dTDP-4-dehydro-beta-L-rhamnose (R06514, EC 5.1.3.13). Catalysed by dTDP-4-dehydrorhamnose 3,5-epimerase: rfbC (K7H06_04860).
(4) dTDP-4-dehydro-beta-L-rhamnose => dTDP-L-rhamnose. dTDP-L-rhamnose + NADP+ <=> dTDP-4-dehydro-beta-L-rhamnose + NADPH + H+ (R02777, EC 1.1.1.133). Catalysed by dTDP-4-dehydrorhamnose reductase: rfbD (K7H06_04810).

Further reactions:
* D-Glucose 1-phosphate <=> D-Glucose 6-phosphate (R08639, EC 5.4.2.2). Catalysed by phosphoglucomutase: K7H06_00565, K7H06_01170.
* myo-Inositol => 2,4,6/3,5-Pentahydroxycyclohexanone. myo-Inositol + NAD+ <=> 2,4,6/3,5-Pentahydroxycyclohexanone + NADH + H+ (R01183, EC 1.1.1.18). Catalysed by myo-inositol 2-dehydrogenase / D-chiro-inositol 1-dehydrogenase: K7H06_01065, iolG (K7H06_03280), iolG (K7H06_03330), iolG (K7H06_11095).
* D-Glucose => D-Glucose 6-phosphate. ATP + D-Glucose <=> ADP + D-Glucose 6-phosphate (R00299, EC 2.7.1.2). Catalysed by glucokinase: K7H06_01140, K7H06_10435.

Modules complete in this genome:
* dTDP-L-Rha biosynthesis, Glc-1P => dTDP-L-Rha (M00793)
